Osmoregulated periplasmic glucan (OPG) biosynthesis in Serratia ficaria

Class: Glycan metabolism. Proteins placed by automatic annotation (unreviewed entries).

Other members. Genes: mdoC (SAMEA4384070_01905, A0A240BTW5), mdoH (SAMEA4384070_01907, A0A240BTX7), mdoG (SAMEA4384070_01906, A0A240BV77)
